Latilactobacillus curvatus TMW 1.595
====================================

Carbohydrate-active enzymes of this genome, by CAZy family (locus or protein name [GenBank protein]).
Taxonomy ID: 28038
Lineage: cellular organisms; Bacteria; Bacillati; Bacillota; Bacilli; Lactobacillales; Lactobacillaceae; Latilactobacillus
Glycoside Hydrolases (GH) in 15 proteins; GlycosylTransferases (GT) in 18 proteins; Carbohydrate Esterases (CE) in 2 proteins; Carbohydrate-Binding Modules (CBM) in 5 proteins

GH1 (6): A4W80_00535 [UTC13557.1]; A4W80_04650 [UTC14245.1]; A4W80_01865 [UTC13771.1]; A4W80_00520 [UTC13554.1]; A4W80_01355 [UTC13691.1]; A4W80_02895 [UTC13942.1]
GH25 (1): A4W80_02860 [UTC13936.1]
GH38 (2): A4W80_09875 (fragment) [UTC15117.1]; A4W80_09870 (fragment) [UTC15116.1]
GH65 (1): A4W80_01075 [UTC13650.1]
GH73 (1): A4W80_02750 [UTC13914.1]
GH73+CBM50+CBM50+CBM50+CBM50+CBM50 (1): A4W80_03345 [UTC14022.1]
GH170 (2): A4W80_09715 [UTC15090.1]; A4W80_06390 [UTC14554.1]
GT2 (4): A4W80_03045 [UTC13969.1]; A4W80_02970 [UTC13954.1]; A4W80_02665 [UTC13900.1]; A4W80_03030 [UTC13966.1]
GT4 (5): A4W80_02670 [UTC13901.1]; A4W80_03020 [UTC13964.1]; A4W80_08310 [UTC14888.1]; A4W80_00065 (fragment) [UTC13477.1]; A4W80_04470 [UTC14214.1]
GT8+GT8 (1): A4W80_09850 [UTC15112.1]
GT26 (1): A4W80_02675 [UTC13902.1]
GT28 (1): A4W80_06915 [UTC14650.1]
GT51 (3): A4W80_07525 [UTC14762.1]; A4W80_05735 [UTC14436.1]; A4W80_08740 [UTC15223.1]
GT119 (1): A4W80_06535 [UTC14581.1]
GT122 (1): A4W80_03035 [UTC13967.1]
GTnc (1): A4W80_02635 [UTC13896.1]
CE9 (1): A4W80_02590 [UTC13888.1]
CEnc (1): A4W80_09915 [UTC15238.1]
CBM34+GH13 (1): A4W80_01085 [UTC13652.1]
CBM50 (3): A4W80_04905 [UTC14288.1]; A4W80_04665 [UTC14248.1]; A4W80_06255 [UTC14529.1]